# Steroid biosynthesis - Poecilia reticulata (guppy)
KEGG pathway pret00100
Organism: Poecilia reticulata (guppy) (Eukaryotes > Animals > Fishes > other Teleostei)
Projected from a reference pathway through KEGG orthologs, so not all of it need apply to this organism.
Class: Metabolism > Lipid metabolism

[Cholesterol biosynthesis, FPP => cholesterol (module M00101, complete in this genome)]
Step 1: trans,trans-Farnesyl diphosphate => Presqualene diphosphate. 2 trans,trans-Farnesyl diphosphate <=> Diphosphate + Presqualene diphosphate (R00702, EC 2.5.1.21). Catalysed by farnesyl-diphosphate farnesyltransferase: fdft1 (103457575).
Step 2: Presqualene diphosphate => Squalene. Presqualene diphosphate + NADPH + H+ <=> Diphosphate + Squalene + NADP+ (R02872, EC 2.5.1.21). Catalysed by farnesyl-diphosphate farnesyltransferase: fdft1.
Step 3: Squalene => (S)-2,3-Epoxysqualene. Squalene + Oxygen + [Reduced NADPH---hemoprotein reductase] <=> (S)-2,3-Epoxysqualene + [Oxidized NADPH---hemoprotein reductase] + H2O (R02874, EC 1.14.14.17). Catalysed by squalene monooxygenase: sqlea (103478205).
Step 4: (S)-2,3-Epoxysqualene <=> Lanosterol (R03199, EC 5.4.99.7). Catalysed by lanosterol synthase: lss (103461854).
Step 5: Lanosterol => 4,4-Dimethyl-5alpha-cholesta-8,14,24-trien-3beta-ol. Lanosterol + 3 [Reduced NADPH---hemoprotein reductase] + 3 Oxygen <=> 4,4-Dimethyl-5alpha-cholesta-8,14,24-trien-3beta-ol + Formate + 3 [Oxidized NADPH---hemoprotein reductase] + 4 H2O (R05640, EC 1.14.14.154). Catalysed by sterol 14alpha-demethylase: cyp51a1 (103472487).
Step 6: 4,4-Dimethyl-5alpha-cholesta-8,14,24-trien-3beta-ol => 14-Demethyllanosterol. 14-Demethyllanosterol + NADP+ <=> 4,4-Dimethyl-5alpha-cholesta-8,14,24-trien-3beta-ol + NADPH + H+ (R05639, EC 1.3.1.70). Catalysed by Delta14-sterol reductase: tm7sf2 (103476010); Delta14-sterol reductase (lamin-B receptor): lbr (103458037).
Step 7: 14-Demethyllanosterol => 4alpha-Methylzymosterol-4-carboxylate. 14-Demethyllanosterol + 6 Ferrocytochrome b5 + 3 Oxygen + 6 H+ <=> 4alpha-Methylzymosterol-4-carboxylate + 6 Ferricytochrome b5 + 4 H2O (R07509, EC 1.14.18.9). Catalysed by methylsterol monooxygenase: msmo1 (103460529).
Step 8: 4alpha-Methylzymosterol-4-carboxylate => 3-Keto-4-methylzymosterol. 4alpha-Methylzymosterol-4-carboxylate + NADP+ <=> 3-Keto-4-methylzymosterol + NADPH + H+ + CO2 (R07494, EC 1.1.1.170). Catalysed by sterol-4alpha-carboxylate 3-dehydrogenase (decarboxylating): nsdhl (103471168).
Step 9: 3-Keto-4-methylzymosterol => 4alpha-Methylzymosterol. 3-Keto-4-methylzymosterol + NADPH + H+ <=> 4alpha-Methylzymosterol + NADP+ (R07495, EC 1.1.1.270). Catalysed by 17beta-estradiol 17-dehydrogenase / 3beta-hydroxysteroid 3-dehydrogenase: hsd17b7 (103463731), 103479029.
Step 10: 4alpha-Methylzymosterol => 4alpha-Carboxy-5alpha-cholesta-8,24-dien-3beta-ol. 4alpha-Methylzymosterol + 6 Ferrocytochrome b5 + 3 Oxygen + 6 H+ <=> 4alpha-Carboxy-5alpha-cholesta-8,24-dien-3beta-ol + 6 Ferricytochrome b5 + 4 H2O (R12403, EC 1.14.18.9). Catalysed by methylsterol monooxygenase: msmo1.
Step 11: 4alpha-Carboxy-5alpha-cholesta-8,24-dien-3beta-ol => Zymosterone. 4alpha-Carboxy-5alpha-cholesta-8,24-dien-3beta-ol + NADP+ <=> Zymosterone + NADPH + H+ + CO2 (R12404, EC 1.1.1.170). Catalysed by sterol-4alpha-carboxylate 3-dehydrogenase (decarboxylating): nsdhl.
Step 12: Zymosterone => Zymosterol. Zymosterone + NADPH + H+ <=> Zymosterol + NADP+ (R12405, EC 1.1.1.270). Catalysed by 17beta-estradiol 17-dehydrogenase / 3beta-hydroxysteroid 3-dehydrogenase: hsd17b7, 103479029.
Step 13: Zymosterol <=> 5alpha-Cholest-8-en-3beta-ol. Zymosterol + NADPH + H+ <=> 5alpha-Cholest-8-en-3beta-ol + NADP+ (R07498, EC 1.3.1.72). Catalysed by Delta24-sterol reductase: dhcr24 (103463795).
Step 14: 5alpha-Cholest-8-en-3beta-ol => Lathosterol. Lathosterol <=> 5alpha-Cholest-8-en-3beta-ol (R03353, EC 5.3.3.5). Catalysed by cholestenol Delta-isomerase: ebp (103467404).
Step 15: Lathosterol => 7-Dehydrocholesterol. Lathosterol + 2 Ferrocytochrome b5 + Oxygen + 2 H+ <=> 7-Dehydrocholesterol + 2 Ferricytochrome b5 + 2 H2O (R07215, EC 1.14.19.20). Catalysed by Delta7-sterol 5-desaturase: sc5d (103476328).
Step 16: 7-Dehydrocholesterol => Cholesterol. Cholesterol + NAD+ <=> 7-Dehydrocholesterol + NADH + H+ (R01451, EC 1.3.1.21). Catalysed by 7-dehydrocholesterol reductase: dhcr7 (103462241). Alternatively: Cholesterol + NADP+ <=> 7-Dehydrocholesterol + NADPH + H+ (R01456, EC 1.3.1.21). Catalysed by 7-dehydrocholesterol reductase: dhcr7.

[Cholecalciferol biosynthesis (module M00103, complete in this genome)]
Step 1: 7-Dehydrocholesterol => Vitamin D3. 7-Dehydrocholesterol + hn <=> Vitamin D3 (R03311). Non-enzymatic.
Step 2: Vitamin D3 => Calcidiol. Calcidiol + [Oxidized NADPH---hemoprotein reductase] + H2O <=> Vitamin D3 + [Reduced NADPH---hemoprotein reductase] + Oxygen (R03611, EC 1.14.14.24). Catalysed by vitamin D 25-hydroxylase: cyp2r1 (103462441).
Step 3: Calcidiol => Calcitriol. Calcidiol + 2 Reduced adrenal ferredoxin + 2 H+ + Oxygen <=> Calcitriol + Oxidized adrenal ferredoxin + H2O (R03610, EC 1.14.15.18). Catalysed by calcidiol 1-monooxygenase (25-hydroxyvitamin D3 1alpha-hydroxylase): cyp27b1 (103465325).

[Further reactions]
- Obtusifoliol => 4alpha-Methyl-5alpha-ergosta-8,14,24(28)-trien-3beta-ol. Obtusifoliol + 3 [Reduced NADPH---hemoprotein reductase] + 3 Oxygen <=> 4alpha-Methyl-5alpha-ergosta-8,14,24(28)-trien-3beta-ol + Formate + 3 [Oxidized NADPH---hemoprotein reductase] + 4 H2O (R05731, EC 1.14.14.154). Catalysed by sterol 14alpha-demethylase: cyp51a1.
- 4alpha-Methyl-5alpha-ergosta-8,14,24(28)-trien-3beta-ol => 4alpha-Methylfecosterol. 4alpha-Methyl-5alpha-ergosta-8,14,24(28)-trien-3beta-ol + NADPH + H+ <=> 4alpha-Methylfecosterol + NADP+ (R07483, EC 1.3.1.70). Catalysed by Delta14-sterol reductase: tm7sf2.
- 4alpha-Methylfecosterol <=> 24-Methylenelophenol (R07484, EC 5.3.3.5). Catalysed by cholestenol Delta-isomerase: ebp.
- Delta7-Avenasterol => 5-Dehydroavenasterol. Delta7-Avenasterol + 2 Ferrocytochrome b5 + Oxygen + 2 H+ <=> 5-Dehydroavenasterol + 2 Ferricytochrome b5 + 2 H2O (R07486, EC 1.14.19.20). Catalysed by Delta7-sterol 5-desaturase: sc5d.
- 5-Dehydroavenasterol <=> Isofucosterol (R07487, EC 1.3.1.21). Catalysed by 7-dehydrocholesterol reductase: dhcr7.
- Isofucosterol => beta-Sitosterol. Isofucosterol + NADPH + H+ <=> beta-Sitosterol + NADP+ (R07488, EC 1.3.1.-). Catalysed by Delta24-sterol reductase: dhcr24.
- Episterol => 5-Dehydroepisterol. Episterol + 2 Ferrocytochrome b5 + Oxygen + 2 H+ <=> 5-Dehydroepisterol + 2 Ferricytochrome b5 + 2 H2O (R07491, EC 1.14.19.20). Catalysed by Delta7-sterol 5-desaturase: sc5d.
- 5-Dehydroepisterol <=> 24-Methylenecholesterol (R07492, EC 1.3.1.21). Catalysed by 7-dehydrocholesterol reductase: dhcr7.
- 24-Methylenecholesterol => Campesterol. 24-Methylenecholesterol + NADPH + H+ <=> Campesterol + NADP+ (R07493, EC 1.3.1.-). Catalysed by Delta24-sterol reductase: dhcr24.
- Episterol => 5,7,24(28)-Ergostatrienol. Episterol + 2 Ferrocytochrome b5 + Oxygen + 2 H+ <=> 5,7,24(28)-Ergostatrienol + 2 Ferricytochrome b5 + 2 H2O (R07505). Catalysed by Delta7-sterol 5-desaturase: sc5d.
- 24-Methylenecholesterol => 24-epi-Campesterol. 24-Methylenecholesterol + NADPH + H+ <=> 24-epi-Campesterol + NADP+ (R11096, EC 1.3.1.-). Catalysed by Delta24-sterol reductase: dhcr24.
- Lanosterol <=> 24,25-Dihydrolanosterol. Lanosterol + NADPH + H+ <=> 24,25-Dihydrolanosterol + NADP+ (R03689, EC 1.3.1.72). Catalysed by Delta24-sterol reductase: dhcr24.
- Lanosterol => 4,4-Dimethyl-5alpha-cholesta-8,14,24-trien-3beta-ol. Lanosterol + 6 Reduced ferredoxin + 6 H+ + 3 Oxygen <=> 4,4-Dimethyl-5alpha-cholesta-8,14,24-trien-3beta-ol + Formate + 6 Oxidized ferredoxin + 4 H2O (R12323, EC 1.14.15.36). Catalysed by sterol 14alpha-demethylase: cyp51a1.
- 14-Demethyllanosterol <=> 4,4-Dimethyl-5alpha-cholesta-8-en-3beta-ol. 14-Demethyllanosterol + NADPH + H+ <=> 4,4-Dimethyl-5alpha-cholesta-8-en-3beta-ol + NADP+ (R07499, EC 1.3.1.72). Catalysed by Delta24-sterol reductase: dhcr24.
- Zymosterol <=> 5alpha-Cholesta-7,24-dien-3beta-ol (R04804, EC 5.3.3.5). Catalysed by cholestenol Delta-isomerase: ebp.
- 7-Dehydrodesmosterol <=> 7-Dehydrocholesterol. 7-Dehydrodesmosterol + NADPH + H+ <=> 7-Dehydrocholesterol + NADP+ (R07507, EC 1.3.1.72). Catalysed by Delta24-sterol reductase: dhcr24.
- Lathosterol <=> 5alpha-Cholesta-7,24-dien-3beta-ol. Lathosterol + NADP+ <=> 5alpha-Cholesta-7,24-dien-3beta-ol + NADPH + H+ (R05703, EC 1.3.1.72). Catalysed by Delta24-sterol reductase: dhcr24.
- Cholesterol <=> Desmosterol. Cholesterol + NADP+ <=> Desmosterol + H+ + NADPH (R01457, EC 1.3.1.72). Catalysed by Delta24-sterol reductase: dhcr24.
- Cholesterol <=> Cholesterol ester. Acyl-CoA + Cholesterol <=> CoA + Cholesterol ester (R01461, EC 2.3.1.26). Catalysed by sterol O-acyltransferase: soat1 (103464078), soat2 (103464407).
- Cholesterol ester => Cholesterol. Cholesterol ester + H2O <=> Cholesterol + Fatty acid (R01462, EC 3.1.1.13). Catalysed by lysosomal acid lipase/cholesteryl ester hydrolase: lipf (103482132); bile salt-stimulated lipase: 103460557, 103473964.
- Calcidiol => Secalciferol. Calcidiol + 2 Reduced adrenal ferredoxin + 2 H+ + Oxygen <=> Secalciferol + 2 Oxidized adrenal ferredoxin + H2O (R09516, EC 1.14.15.16). Catalysed by vitamin D3 24-hydroxylase: cyp24a1 (103464673).
- Calcitriol => Calcitetrol. Calcitriol + 2 Reduced adrenal ferredoxin + 2 H+ + Oxygen <=> Calcitetrol + 2 Oxidized adrenal ferredoxin + H2O (R09515, EC 1.14.15.16). Catalysed by vitamin D3 24-hydroxylase: cyp24a1.

[Compounds on the reference map, across all species]
Cholesterol; trans,trans-Farnesyl diphosphate; Squalene; (S)-2,3-Epoxysqualene; 7-Dehydrocholesterol; Lathosterol; Calcidiol; Calcitriol; Ergosterol; Lanosterol; beta-Sitosterol; Campesterol; Desmosterol; Cycloartenol; Obtusifoliol; Cycloeucalenol; Cholesterol ester; Presqualene diphosphate; 5alpha-Cholest-8-en-3beta-ol; Fecosterol; 4alpha-Methylzymosterol; 7-Dehydrodesmosterol; 14-Demethyllanosterol; 24,25-Dihydrolanosterol; Zymosterol; 5alpha-Cholesta-7,24-dien-3beta-ol; Ergosta-5,7,22,24(28)-tetraen-3beta-ol; Vitamin D2; Stigmasterol; Vitamin D3; Secalciferol; Brassicasterol; Isofucosterol; 24-Methylidenecycloartanol; 4,4-Dimethyl-5alpha-cholesta-8,14,24-trien-3beta-ol; 4alpha-Methyl-5alpha-ergosta-8,14,24(28)-trien-3beta-ol; 24-Methylenelophenol; 24-Ethylidenelophenol; 4alpha-Methylfecosterol; Episterol; 5-Dehydroepisterol; 24-Methylenecholesterol; Delta7-Avenasterol; 5-Dehydroavenasterol; 4alpha-Methylzymosterol-4-carboxylate; 3-Keto-4-methylzymosterol; 4,4-Dimethyl-5alpha-cholesta-8-en-3beta-ol; Calcitetrol; 24-epi-Campesterol; 4alpha-Carboxy-5alpha-cholesta-8,24-dien-3beta-ol; 3beta-Hydroxy-4beta,14alpha-dimethyl-9beta,19-cyclo-5alpha-ergost-24(24(1))-en-4alpha-carboxylate; 3beta-Hydroxyergosta-7,24(24(1))-dien-4alpha-carboxylate; 4alpha-Carboxy-stigmasta-7,24(24(1))-dien-3beta-ol; Cycloeucalenone; Episterone; Avenastenone; Zymosterone

[Modules complete in this genome]
- Cholecalciferol biosynthesis (M00103)
- Cholesterol biosynthesis, FPP => cholesterol (M00101)

[Related pathways]
- Primary bile acid biosynthesis; Steroid hormone biosynthesis; Terpenoid backbone biosynthesis
